Organism: Nocardia puris. Proteins placed by automatic annotation (unreviewed entries).

Sub-pathway: CoA from (R)-pantothenate
Step 1 of 5: pantothenate kinase (EC 2.7.1.33). Genes: coaX (DFR74_11172, A0A366DBH6), coaA (DFR74_103397, A0A366DRN9)
  (R)-pantothenate + ATP = (R)-4'-phosphopantothenate + ADP + H(+) [RHEA:16373]
Step 3 of 5: phosphopantothenoylcysteine decarboxylase (EC 4.1.1.36); phosphopantothenate--cysteine ligase (CTP) (EC 6.3.2.5). Genes: coaBC (DFR74_101213, A0A366E1J6)
  N-[(R)-4-phosphopantothenoyl]-L-cysteine + H(+) = (R)-4'-phosphopantetheine + CO2 [RHEA:16793]
  (R)-4'-phosphopantothenate + L-cysteine + CTP = N-[(R)-4-phosphopantothenoyl]-L-cysteine + CMP + diphosphate + H(+) [RHEA:19397]
Step 4 of 5: pantetheine-phosphate adenylyltransferase (EC 2.7.7.3). Genes: coaD (DFR74_101780, A0A366E5H8)
  (R)-4'-phosphopantetheine + ATP + H(+) = 3'-dephospho-CoA + diphosphate [RHEA:19801]
Step 5 of 5: dephospho-CoA kinase (EC 2.7.1.24). Genes: coaE (DFR74_107194, A0A366DHN8)
  3'-dephospho-CoA + ATP = ADP + CoA + H(+) [RHEA:18245]

Pathway: coenzyme A biosynthesis (cofactor biosynthesis) in Nocardia puris.
